Glycerol degradation via glycerol kinase pathway in Cotesia typhae

Class: Polyol metabolism. Proteins placed by automatic annotation (unreviewed entries).

Other members. Genes: G9C98_000018 (A0A8J5R506)
